Purine biosynthesis in Geminocystis herdmanii PCC 6308

Genome GCF_000332235.1 (Cyanobacteriota); 17 of 20 orthologous groups present.

- PurF, Glutamine phosphoribosylpyrophosphate amidotransferase (COG0034; EC 2.4.2.14): SYN6308_RS00215 (WP_192816143.1, 491 aa)
- PurD, Phosphoribosylamine-glycine ligase (COG0151; EC 6.3.4.13): SYN6308_RS17115 (WP_017295672.1, 420 aa)
- PurN, Folate-dependent phosphoribosylglycinamide formyltransferase (COG0299; EC 2.1.2.2): SYN6308_RS06645 (WP_017293659.1, 211 aa)
- PurU, Formyltetrahydrofolate hydrolase (COG0788; EC 3.5.1.10): SYN6308_RS07470 (WP_017293817.1, 284 aa)
- PurL1, Phosphoribosylformylglycinamidine (FGAM) synthase, synthetase domain (COG0046; EC 6.3.5.3): SYN6308_RS00180 (WP_017292401.1, 755 aa)
- PurL2, Phosphoribosylformylglycinamidine (FGAM) synthase, glutamine amidotransferase domain (COG0047; EC 6.3.5.3): SYN6308_RS18900 (WP_017296022.1, 225 aa)
- PurS, Phosphoribosylformylglycinamidine (FGAM) synthase, PurS subunit (COG1828; EC 6.3.5.3): SYN6308_RS18905 (WP_026102167.1, 88 aa)
- PurM, Phosphoribosylaminoimidazole (AIR) synthetase (COG0150; EC 6.3.3.1): SYN6308_RS13755 (WP_017295032.1, 341 aa)
- PurK, Phosphoribosylaminoimidazole carboxylase (NCAIR synthetase) (COG0026; EC 6.3.4.18): SYN6308_RS00990 (WP_017292560.1, 377 aa)
- PurE, Phosphoribosylcarboxyaminoimidazole (NCAIR) mutase (COG0041; EC 5.4.99.18): SYN6308_RS17580 (WP_017295762.1, 173 aa)
- PurC, Phosphoribosylaminoimidazole-succinocarboxamide (SAICAR) synthase (COG0152; EC 6.3.2.6): SYN6308_RS11170 (WP_017294527.1, 247 aa)
- PurB, Adenylosuccinate lyase (COG0015; EC 4.3.2.2): SYN6308_RS05415 (WP_026101937.1, 431 aa)
- PurH, Phosphoribosylaminoimidazolecarboxamide formyltransferase (AICAR transformylase) (COG0138; EC 2.1.2.3): SYN6308_RS14965 (WP_026102101.1, 512 aa)
- PurA, Adenylosuccinate synthase (COG0104; EC 6.3.4.4): SYN6308_RS16625 (WP_017295579.1, 444 aa)
- GuaB, IMP dehydrogenase/GMP reductase (COG0516; EC 1.1.1.205): SYN6308_RS05750 (WP_017293485.1, 387 aa)
- GuaA1, GMP synthase, glutamine amidotransferase domain (COG0518; EC 6.3.5.2): SYN6308_RS02310 (WP_144051489.1, 515 aa)
- GuaA2, GMP synthase, PP-ATPase domain/subunit (COG0519; EC 6.3.5.2): SYN6308_RS02310 (WP_144051489.1, 515 aa)
Not found in this genome: PurT (COG0027), PurP (COG1759), PurO (COG3363)
